Pyridoxine 5'-phosphate biosynthesis in Pseudorhodoplanes sinuspersici

Class: Cofactor biosynthesis. Proteins placed by automatic annotation (unreviewed entries).

Sub-pathway: pyridoxine 5'-phosphate from D-erythrose 4-phosphate
Step 4 of 5: 4-hydroxythreonine-4-phosphate dehydrogenase (EC 1.1.1.262). Genes: pdxA (CAK95_25820, A0A1W6ZZF1)
  4-(phosphooxy)-L-threonine + NAD(+) = 3-amino-2-oxopropyl phosphate + CO2 + NADH [RHEA:32275]
Step 5 of 5: pyridoxine 5'-phosphate synthase (EC 2.6.99.2). Genes: pdxJ (CAK95_22305, A0A1W6ZVY4)
  3-amino-2-oxopropyl phosphate + 1-deoxy-D-xylulose 5-phosphate = pyridoxine 5'-phosphate + phosphate + 2 H2O + H(+) [RHEA:15265]
